Cell division > DNA replication > elongation > DNA polymerase delta complex > component POLD2
Manihot esculenta, MapMan bin assignment (MapMan store resource 540)

Identifier: 13.1.3.2.2
Parent bin: Cell division > DNA replication > elongation > DNA polymerase delta complex

Genes assigned to this bin (1):
- LOC110620346 (DNA polymerase delta small subunit)
